AGORA2 Fusobacterium periodonticum ATCC 33693: Histidine metabolism
Organism: Fusobacterium periodonticum ATCC 33693
6 reactions and 8 genes.

- L-histidine -> Ammonium + Urocanate in the cytosol. Histidase (EC 4.3.1.3), encoded by hutH [WP_005973153.1] or hutH [FUSPEROL_RS06340].
- H2O + Urocanate -> 4-Imidazolone-5-propanoate in the cytosol. Urocanase (EC 4.2.1.49), encoded by FUSPEROL_RS06345 [WP_005973155.1] or FUSPEROL_RS06345.
- 4-Imidazolone-5-propanoate + H2O -> N-Formimidoyl-L-glutamate + H+ in the cytosol. Imidazolonepropionase (EC 3.5.2.7), encoded by (hutI [FUSPEROL_RS10835] or hutI [WP_005975237.1]) or FUSPEROL_RS02405 [WP_005971392.1].
- N-Formimidoyl-L-glutamate + H2O + H+ -> Formamide + L-glutamate in the cytosol. formimidoylglutamase (EC 3.5.3.8), encoded by hutG [FUSPEROL_RS04090] or purH [FUSPEROL_RS08995].
- H2O + L-Histidinol phosphate -> L-Histidinol + phosphate in the cytosol. histidinol-phosphatase (EC 3.1.3.15), encoded by 546275.3.2105_11.peg.
- H2O + imidazole-4-acetaldehyde + NAD+ -> 2 H+ + imidazol-4-ylacetate + NADH in the cytosol. Imidazole Acetaldeyde Dehydrogenase (EC 1.2.1.3), encoded by FUSPEROL_RS02250 [WP_039984136.1].